betulinate biosynthesis

Organism: Cannabis sativa Purple Kush
Source: Csativa_pkCyc enzyme list, placed on PMN pathways by enzyme name (computationally predicted pathway/genome database)

Reactions in order:
1. lupeol + NADPH + dioxygen + H+ => betulin + NADP+ + H2O (EC 1.14.13; RXN-13497)
   enzyme: beta-amyrin 28-monooxygenase, encoded by PK11376.1, PK16771.1, PK09478.1
2. betulin + NADPH + H+ + dioxygen => betulinic aldehyde + NADP+ + 2 H2O (EC 1.14.19; RXN-13498)
   enzyme: beta-amyrin 28-monooxygenase, encoded by PK11376.1, PK16771.1, PK09478.1
3. betulinic aldehyde + NADPH + dioxygen => betulinate + NADP+ + H2O (EC 1.14.13; RXN-13499)
   enzyme: beta-amyrin 28-monooxygenase, encoded by PK11376.1, PK16771.1, PK09478.1

Genes (3): PK11376.1, PK16771.1, PK09478.1

Identifier: PWY-7067
Pathway class: Triterpenoid Biosynthesis
Linked pathways: lupeol -> lupeol biosynthesis
Evidence in the reference record: computational

Summary (from the reference record of this pathway):
Betulinate is a hydroxyl pentacyclic triterpenoic acid that occurs naturally in many plants. As many other triterpenoids betulinate (betulinic acid) has been reported to exhibit a variety of pharmacological effects such as cytotoxic activity [PMID 18835348], activation of insulin secretion in pancreatic β-cells [PMID 14733500], anti-human immunodeficiency virus (HIV) activities [PMID 19520182] and antitumor activity [PMID 20075711] by inducing apoptosis in tumor cells [PMID 15802021]. The cyclization of 2,3-oxidosqualene to form lupeol in this pathway is catalyzed by a oxidosqualene cyclase (lupeol synthase) (see lupeol biosynthesis). A microsomal cytochrome P450-dependent oxidase (CYP716A12) catalyzes a series of oxidation reactions at C-28 of the lupeol backbone which results in the formation of betulinate through the intermediates betulin and probably betulinic aldehyde. The multifunctional lupeol 28-oxidase (CYP716A12) was not only able to carry out the three sequential oxidation steps from lupeol towards betulinate but was also found to catalyze the three-step-oxidation of both α-amyrin to form ursolate (acting as α-amyrin 28-oxidase, see ursolate biosynthesis) and β-amyrin to biosynthesize oleanolate (acting as β-amyrin 28-oxidase, see oleanolate biosynthesis) [PMID 22039103]. Besides the multifunctional Medicago lupeol 28-oxidase another cytochrome P450-dependent oxidase (CYP716A15) has been identified in Vitis vinifera through coexpression analysis and shown to catalyze the same series of oxidations on C-28 of the lupeol core structure to form betulinate [PMID 22039103]. Such multifunctional cytochrome P450's functionalizing substrate backbones with a series of oxidative steps have also been reported in the formation of another triterpenoid, i.e. glycyrrhetinate (see glycyrrhetinate biosynthesis) where β-amyrin 11-oxidase (CYP88D6) and 11-oxo-β-amyrin 30-oxidase (CYP72A154) have been shown to carry out a sequential two (on C-11) and three-step substrate oxidation (on C-30), respectively [PMID 18779566] [PMID 22128119].
